Organism: Digitaria exilis
Source: MapMan bin assignment (PLAZA 5.0)

Genes assigned to this bin (2):
- Dexi3A01G0011480
- Dexi3B01G0011560

MapMan bin: Cell cycle organisation > mitosis and meiosis > metaphase to anaphase transition > Anaphase-Promoting Complex/Cyclosome (APC/C)-dependent ubiquitination > APC/C E3 ubiquitin protein ligase complex > arc lamp subcomplex > component APC7
Identifier: 13.3.3.1.1.2.3
Parent bin: Cell cycle organisation > mitosis and meiosis > metaphase to anaphase transition > Anaphase-Promoting Complex/Cyclosome (APC/C)-dependent ubiquitination > APC/C E3 ubiquitin protein ligase complex > arc lamp subcomplex
